Organism: Pisum sativum
Source: MapMan bin assignment (PLAZA 5.0)

Subgroup 1 (1):
Psat7g088280

Subgroup 2 (2):
Psat3g200840, Psat1g069520

Subgroup 3 (73):
Psat0s1289g0040, Psat0s2190g0040, Psat0s2190g0080, Psat0s2190g0120, Psat0s2993g0200, Psat0s3787g0120, Psat0s3787g0200, Psat0s3787g0240, Psat0s3930g0160, Psat0s430g0040, Psat0s430g0080, Psat0s5334g0040, Psat0ss10486g0160, Psat1g004800, Psat1g018880, Psat1g024800, Psat1g045640, Psat1g162520, Psat1g175680, Psat1g185120, Psat1g188400, Psat2g070760, Psat2g096720, Psat2g096800, Psat2g122240,
Psat2g145440, Psat2g167840, Psat3g032400, Psat3g032440, Psat3g033640, Psat3g079680, Psat3g105080, Psat3g146840, Psat3g148880, Psat3g201440, Psat3g208160, Psat4g035560, Psat4g061880, Psat4g084560, Psat4g101760, Psat4g110920, Psat4g155040, Psat4g158360, Psat4g213360, Psat5g052120, Psat5g082440, Psat5g086280, Psat5g139120, Psat5g160200, Psat5g191200,
Psat5g219280, Psat5g225800, Psat5g230320, Psat5g230600, Psat6g012160, Psat6g013800, Psat6g015040, Psat6g016520, Psat6g039800, Psat6g057800, Psat6g063320, Psat6g071440, Psat6g080440, Psat6g189920, Psat6g195200, Psat6g209160, Psat6g213160, Psat6g222080, Psat6g232960, Psat7g108440, Psat7g193960, Psat7g209600, Psat7g260560

Subgroup 4 (2):
Psat3g012440, Psat7g249400

MapMan bin: Protein homeostasis > ubiquitin-proteasome system > ubiquitin-fold protein conjugation > Cullin-based ubiquitylation complexes > SKP1-CUL1-FBX (SCF) E3 ubiquitin ligase complexes > F-BOX substrate adaptor activities
Identifier: 19.2.2.8.1.4
Parent bin: Protein homeostasis > ubiquitin-proteasome system > ubiquitin-fold protein conjugation > Cullin-based ubiquitylation complexes > SKP1-CUL1-FBX (SCF) E3 ubiquitin ligase complexes
Child terms with annotated genes: Protein homeostasis > ubiquitin-proteasome system > ubiquitin-fold protein conjugation > Cullin-based ubiquitylation complexes > SKP1-CUL1-FBX (SCF) E3 ubiquitin ligase complexes > F-BOX substrate adaptor activities > substrate adaptor (UFO) (1); Protein homeostasis > ubiquitin-proteasome system > ubiquitin-fold protein conjugation > Cullin-based ubiquitylation complexes > SKP1-CUL1-FBX (SCF) E3 ubiquitin ligase complexes > F-BOX substrate adaptor activities > substrate adaptor (EDL) (2); Protein homeostasis > ubiquitin-proteasome system > ubiquitin-fold protein conjugation > Cullin-based ubiquitylation complexes > SKP1-CUL1-FBX (SCF) E3 ubiquitin ligase complexes > F-BOX substrate adaptor activities > substrate adaptor (FBX) (73); Protein homeostasis > ubiquitin-proteasome system > ubiquitin-fold protein conjugation > Cullin-based ubiquitylation complexes > SKP1-CUL1-FBX (SCF) E3 ubiquitin ligase complexes > F-BOX substrate adaptor activities > substrate adaptor (RAE-like) (2)
